EMBL GEMs Pontibacter lucknowensis DM9: Glutamate metabolism
Organism: Pontibacter lucknowensis DM9
5 reactions and 6 genes.
The model file names no subsystems; reactions are grouped by the subsystem or pathway that their identifiers have in BiGG, VMH, KEGG or MetaCyc, so a group may be only a fragment of its pathway.

reaction | equation | compartment | EC | gene rule | PMID
Glutamine synthetase | ATP + L-Glutamate + Ammonium -> ADP + L-Glutamine + H+ + Phosphate | cytosol | 6.3.1.2 | WP_076421895.1 | -
Glutamate Decarboxylase | L-Glutamate + H+ -> 4-Aminobutanoate + CO2 | cytosol | 4.1.1.15 | WP_007653680.1 | -
Glutamate dehydrogenase  NAD | L-Glutamate + H2O + NAD+ -> 2-Oxoglutarate + H+ + NADH + Ammonium | cytosol | 1.4.1.4 | WP_040574626.1 or WP_076421269.1 or WP_076421671.1 | -
Glutamate dehydrogenase (NADP) | L-Glutamate + H2O + NADP+ <-> 2-Oxoglutarate + H+ + NADPH + Ammonium | cytosol | 1.4.1.4 | WP_076421269.1 | -
Glutaminase | L-Glutamine + H2O -> L-Glutamate + Ammonium | periplasm | 6.3.5.5 | WP_007658881.1 | -

Genes: WP_076421895.1, WP_007653680.1, WP_040574626.1, WP_076421269.1, WP_076421671.1, WP_007658881.1